Glycine, serine, alanine, and threonine metabolism in Oleiagrimonas soli 3 5X
Subsystem of EMBL GEMs Oleiagrimonas soli 3 5X, a genome-scale metabolic model of Oleiagrimonas soli 3 5X. It holds 3 reactions and 3 genes.
The model file names no subsystems; reactions are grouped by the subsystem or pathway that their identifiers have in BiGG, VMH, KEGG or MetaCyc, so a group may be only a fragment of its pathway.

reaction | equation | compartment | EC | gene rule | PMID
GLYATi: Glycine C acetyltransferase  irreversible | L-2-Amino-3-oxobutanoate + CoA → Acetyl-CoA + Glycine | cytosol | 2.3.1.37 | WP_043101700.1 | -
THRA2i: L-allo-Threonine Aldolase | L-Allo-threonine → Acetaldehyde + Glycine | cytosol | 4.1.2.5 | WP_043099467.1 or WP_043099723.1 | -
THRAi: Threonine aldolase | L-Threonine → Acetaldehyde + Glycine | cytosol | 4.1.2.5 | WP_043099467.1 or WP_043099723.1 | -

Genes: WP_043101700.1, WP_043099467.1, WP_043099723.1